(R)-pantothenate biosynthesis in Acinetobacter calcoaceticus

Class: Cofactor biosynthesis. Proteins placed by automatic annotation (unreviewed entries).

Sub-pathway: (R)-pantoate from 3-methyl-2-oxobutanoate
Step 1 of 2: 3-methyl-2-oxobutanoate hydroxymethyltransferase (EC 2.1.2.11). Genes: panB (EC844_11141, A0A4R1XUD2)
  (6R)-5,10-methylene-5,6,7,8-tetrahydrofolate + 3-methyl-2-oxobutanoate + H2O = 2-dehydropantoate + (6S)-5,6,7,8-tetrahydrofolate [RHEA:11824]

Sub-pathway: beta-alanine from L-aspartate
Step 1 of 1: aspartate 1-decarboxylase (EC 4.1.1.11). Genes: panD (EC844_10273, A0A4R1Y9U3)
  L-aspartate + H(+) = beta-alanine + CO2 [RHEA:19497]

Sub-pathway: (R)-pantothenate from (R)-pantoate and beta-alanine
Step 1 of 1: pantoate--beta-alanine ligase (AMP-forming) (EC 6.3.2.1). Genes: panC (EC844_11140, A0A4R1XW52)
  (R)-pantoate + beta-alanine + ATP = (R)-pantothenate + AMP + diphosphate + H(+) [RHEA:10912]
